Ethanolamine degradation in Sphingomonas prati

Class: Amine and polyamine degradation. Proteins placed by automatic annotation (unreviewed entries).

Member: ethanolamine ammonia-lyase (EC 4.3.1.7). Genes: eutB (FHS99_002890, A0A7W9BUK3), eutC (FHS99_002891, A0A7W9BVF6)
  ethanolamine = acetaldehyde + NH4(+) [RHEA:15313]
